Pyrimidine biosynthesis in Nitrincola iocasae KXZD1103

Genome GCF_008727795.1 (Gammaproteobacteria); 10 of 10 orthologous groups present.

- PyrB, Asparta (COG0540; Hte carbamoyltransferase, catalytic subunit): F5I99_RS17110 (WP_151058132.1, 332 aa)
- PyrC, Dihydroorotase (COG0418; EC 3.5.2.3): F5I99_RS16255 (WP_151057816.1, 345 aa)
- AllB, Dihydroorotase (COG0044; EC 3.5.2.3): F5I99_RS10585 (WP_151055821.1, 446 aa), F5I99_RS11725 (WP_151056227.1, 479 aa), F5I99_RS17115 (WP_151058134.1, 425 aa)
- PyrD, Dihydroorotate dehydrogenase (COG0167; EC 1.3.5.2): F5I99_RS05325 (WP_151053993.1, 331 aa), F5I99_RS06625 (WP_151054295.1, 342 aa), F5I99_RS11705 (WP_151056221.1, 424 aa)
- PyrE, Orotate phosphoribosyltransferase (COG0461; EC 2.4.2.10): F5I99_RS00685 (WP_151053197.1, 213 aa)
- PyrF, Orotidine-5'-phosphate decarboxylase (COG0284; EC 4.1.1.23): F5I99_RS03880 (WP_151053738.1, 238 aa)
- Adk, Adenylate kinase (COG0563; EC 2.7.4.3): F5I99_RS03075 (WP_151053596.1, 218 aa), F5I99_RS18700 (WP_151058686.1, 79 aa)
- PyrH, Uridylate kinase (COG0528; EC 2.7.4.22): F5I99_RS15100 (WP_151057407.1, 251 aa)
- Ndk, Nucleoside diphosphate kinase (COG0105; EC 2.7.4.6): F5I99_RS02655 (WP_151053528.1, 135 aa)
- PyrG, CTP synthase (UTP-ammonia lyase) (COG0504; EC 6.3.4.2): F5I99_RS15020 (WP_151057377.1, 542 aa)
